Organism: Catellatospora methionotrophica. Proteins placed by automatic annotation (unreviewed entries).

Sub-pathway: FAD from FMN
Step 1 of 1: FAD synthase (EC 2.7.7.2); riboflavin kinase (EC 2.7.1.26). Genes: ribF (Cme02nite_62710, A0A8J3LFP9)
  FMN + ATP + H(+) = FAD + diphosphate [RHEA:17237]
  riboflavin + ATP = FMN + ADP + H(+) [RHEA:14357]

Pathway: FAD biosynthesis (cofactor biosynthesis) in Catellatospora methionotrophica.
